Aromatic Compounds Degradation, Toluene Pathway in Marinobacter excellens HL 55
Subsystem of EMBL GEMs Marinobacter excellens HL 55, a genome-scale metabolic model of Marinobacter excellens HL 55. It holds 17 reactions and 9 genes.
The model file names no subsystems; reactions are grouped by the subsystem or pathway that their identifiers have in BiGG, VMH, KEGG or MetaCyc, so a group may be only a fragment of its pathway.

1. Catechol 2 3 dioxygenase, EC 1.13.11.2
   O2 + Catechol -> 2-Hydroxymuconate semialdehyde  (cytosol)
   Genes: WP_044388097.1

2. 2 Hydroxymuconate semialdehyde, EC 1.2.1.85
   H2O + NAD+ + 2-Hydroxymuconate semialdehyde -> 3 H+ + NADH + 2-Hydroxymuconate  (cytosol)
   Genes: WP_044388095.1

3. 4 oxalocrotonate tautomerase, EC 5.3.2.6
   2-Hydroxymuconate <-> 4-oxalocrotonate  (cytosol)
   Genes: WP_044388083.1

4. 4 oxalocrotonate decarboxylase
   H+ + 4-oxalocrotonate -> CO2 + 2-Oxopent-4-enoate  (cytosol)
   Genes: WP_044383636.1

5. 2 hydroxymuconic semi aldehyde, EC 3.7.1.9
   H2O + 2-Hydroxymuconate semialdehyde -> Formate + 2 H+ + 2-Oxopent-4-enoate  (cytosol)
   Genes: WP_044388093.1

6. Toluene monooxygenase  pWW0, EC 1.14.13.-
   H+ + NADH + O2 + P-methyltoluene -> H2O + NAD+ + 4-methylbenzyl alcohol  (cytosol)
   Genes: WP_044384109.1 and WP_044388101.1

7. Benzyl alcohol dehydrogenase, EC 1.1.1.90
   NAD+ + 4-methylbenzyl alcohol -> H+ + NADH + P-methylbenzaldehyde  (cytosol)

8. Benzaldehyde dehydrogenase, EC 1.2.1.28, 1.2.1.3, 1.2.1.7
   H2O + NAD+ + P-methylbenzaldehyde -> 2 H+ + NADH + P-toluate  (cytosol)

9. Benzoate 1 2 dioxygenase, EC 1.14.12.-
   H+ + NADH + O2 + P-toluate -> NAD+ + Cis-1,2-Dihydroxy-4-methylcyclohexa-3,5-diene-1-carboxylate  (cytosol)

10. 1 2 dihydrodihydroxybenzoate dehydrogenase, EC 1.3.1.67
   NAD+ + Cis-1,2-Dihydroxy-4-methylcyclohexa-3,5-diene-1-carboxylate -> CO2 + NADH + 4-Methylcatechol  (cytosol)

11. Catechol 2 3 dioxygenase, EC 1.13.11.2
   O2 + 4-Methylcatechol -> H+ + 2-Hydroxy-5-methyl-cis,cis-muconic semialdehyde  (cytosol)
   Genes: WP_044388097.1

12. 2 Hydroxymuconate semialdehyde, EC 1.2.1.85
   H2O + NAD+ + 2-Hydroxy-5-methyl-cis,cis-muconic semialdehyde -> 2 H+ + NADH + 2-Hydroxy-5-methyl-cis,cis-muconate  (cytosol)
   Genes: WP_044388095.1

13. 4 oxalocrotonate tautomerase  pXylene, EC 5.3.2.6
   2-Hydroxy-5-methyl-cis,cis-muconate <-> 2-oxo-5-methyl-cis-muconate  (cytosol)
   Genes: WP_044388083.1

14. 4 oxalocrotonate decarboxylase p xylene, EC 4.1.1.77
   H+ + 2-oxo-5-methyl-cis-muconate -> CO2 + 2-Hydroxy-cis-hex-2,4-dienoate  (cytosol)
   Genes: WP_044383636.1

15. 2 oxopent 4 enoate hydratase p xylene, EC 4.2.1.132
   H2O + 2-Hydroxy-cis-hex-2,4-dienoate -> 4-Hydroxy-2-oxohexanoic acid  (cytosol)
   Genes: WP_044388091.1

16. 4-hydroxy-2-oxopentanoate aldolase(p-xylene), EC 4.1.3.43
   4-Hydroxy-2-oxohexanoic acid -> Propanal + Pyruvate  (cytosol)
   Genes: WP_044388087.1

17. 2 hydroxymuconic semi aldehyde  p xylene, EC 3.7.1.9
   H2O + 2-Hydroxy-5-methyl-cis,cis-muconic semialdehyde -> Formate + H+ + 2-Hydroxy-cis-hex-2,4-dienoate  (cytosol)
   Genes: WP_044388093.1